Organism: Clathrospora elynae. Proteins placed by automatic annotation (unreviewed entries).

Sub-pathway: xanthine from guanine
Step 1 of 1: guanine deaminase (EC 3.5.4.3). Genes: EJ02DRAFT_499017 (A0A6A5T845)
  guanine + H2O + H(+) = xanthine + NH4(+) [RHEA:14665]

Pathway: guanine degradation (purine metabolism) in Clathrospora elynae.
